# Riboflavin metabolism - Qipengyuania profunda
KEGG pathway qpr00740
Organism: Qipengyuania profunda (Prokaryotes > Bacteria > Alphaproteobacteria > Qipengyuania)
Projected from a reference pathway through KEGG orthologs, so not all of it need apply to this organism.
Only part of this genome's gene assignments is listed here.
Class: Metabolism > Metabolism of cofactors and vitamins

Reactions:
- GTP => 2,5-Diamino-6-(5-phospho-D-ribosylamino)pyrimidin-4(3H)-one. GTP + 4 H2O <=> Formate + 2,5-Diamino-6-(5-phospho-D-ribosylamino)pyrimidin-4(3H)-one + 2 Orthophosphate (R00425, EC 3.5.4.25). Catalysed by GTP cyclohydrolase II: ribA (SD421_03590); 3,4-dihydroxy 2-butanone 4-phosphate synthase / GTP cyclohydrolase II: ribB (SD421_11170).
- 2,5-Diamino-6-(5-phospho-D-ribosylamino)pyrimidin-4(3H)-one => 5-Amino-6-(5'-phosphoribosylamino)uracil. 2,5-Diamino-6-(5-phospho-D-ribosylamino)pyrimidin-4(3H)-one + H2O <=> 5-Amino-6-(5'-phosphoribosylamino)uracil + Ammonia (R03459, EC 3.5.4.26). Catalysed by diaminohydroxyphosphoribosylaminopyrimidine deaminase / 5-amino-6-(5-phosphoribosylamino)uracil reductase: ribD (SD421_06540).
- 5-Amino-6-(5'-phosphoribosylamino)uracil => 5-Amino-6-(5'-phospho-D-ribitylamino)uracil. 5-Amino-6-(5'-phospho-D-ribitylamino)uracil + NADP+ <=> 5-Amino-6-(5'-phosphoribosylamino)uracil + NADPH + H+ (R03458, EC 1.1.1.193). Catalysed by diaminohydroxyphosphoribosylaminopyrimidine deaminase / 5-amino-6-(5-phosphoribosylamino)uracil reductase: ribD.
- D-Ribulose 5-phosphate => L-3,4-Dihydroxybutan-2-one 4-phosphate. D-Ribulose 5-phosphate <=> L-3,4-Dihydroxybutan-2-one 4-phosphate + Formate (R07281, EC 4.1.99.12). Catalysed by 3,4-dihydroxy 2-butanone 4-phosphate synthase / GTP cyclohydrolase II: ribB.
- 5-Amino-6-(1-D-ribitylamino)uracil + L-3,4-Dihydroxybutan-2-one 4-phosphate => 6,7-Dimethyl-8-(D-ribityl)lumazine. 5-Amino-6-(1-D-ribitylamino)uracil + L-3,4-Dihydroxybutan-2-one 4-phosphate <=> 6,7-Dimethyl-8-(D-ribityl)lumazine + 2 H2O + Orthophosphate (R04457, EC 2.5.1.78). Catalysed by 6,7-dimethyl-8-ribityllumazine synthase: ribH (SD421_11175).
- Dimethylallyl diphosphate => Dimethylallyl phosphate. Dimethylallyl diphosphate + H2O <=> Dimethylallyl phosphate + Orthophosphate (R12896, EC 3.6.1.-). Catalysed by ADP-ribose diphosphatase: SD421_07825.
